IL6 signaling
Organism: Danio rerio. WikiPathways WP364.
This pathway was inferred from Homo sapiens pathway WP364.gpml (WP364_r142066) with a 85.0% conversion rate.
Classified as: interleukin-6 signaling pathway; Interleukin mediated signaling pathway

IL-6 is a pleiotropic cytokine with important role in immune regulation, hematopoiesis, inflammation and oncogenesis. IL-6-type cytokines exert their action via the signal transducer gp130 that associates with IL6R in a cooperative manner to form a hexameric signal transducing complex, capable of activating the down stream mediators of this signaling pathway. This mechanism of signal transduction is shared by other members of the IL-6 type cytokines like IL-11, leukaemia inhibitory factor, oncostatin M, ciliary neurotrophic factor and cardiotrophin-1 that use gp130 as a common subunit of the signal transducing complex. IL-6 stimulation leads to the activation of JAK/STAT pathway. Both STAT1 and STAT3 are phosphorylated and are able to form homo- and heterodimers after activation leading to their nuclear localization and subsequent regulation of transcription of respective target genes. SHP-2 is one of the ubiquitous tyrosine phosphatases and IL-6 stimulation leads to the SHP2-dependent activation of MAPKs, it also links the Grb2-SOS complex and Gab1 to gp130. Phosphorylated Gab1 acts as an adapter and is involved in the indirect association of SHP-2 and PI-3 kinase. Downstream activation of Vav1, Rac-1 and MAP2K4 is necessary for the IL-6-mediated STAT3 phosphorylation and transactivation to accomplish its effects. STAT3 is also phosphorylated by PKCD and it causes inhibition of STAT3 DNA binding and transcriptional activity. PTPN11 and SOCS3 exert inhibitory function and thus lead to down regulation of the signaling cascade.

Please access this pathway at NetSlim database.

If you use this pathway, please cite the following paper:
Kandasamy, K., Mohan, S. S., Raju, R., Keerthikumar, S., Kumar, G. S. S., Venugopal, A. K., Telikicherla, D., Navarro, J. D., Mathivanan, S., Pecquet, C., Gollapudi, S. K., Tattikota, S. G., Mohan, S., Padhukasahasram, H., Subbannayya, Y., Goel, R., Jacob, H. K. C., Zhong, J., Sekhar, R., Nanjappa, V., Balakrishnan, L., Subbaiah, R., Ramachandra, Y. L., Rahiman, B. A., Prasad, T. S. K., Lin, J., Houtman, J. C. D., Desiderio, S., Renauld, J., Constantinescu, S. N., Ohara, O., Hirano, T., Kubo, M., Singh, S., Khatri, P., Draghici, S., Bader, G. D., Sander, C., Leonard, W. J. and Pandey, A. (2010). NetPath: A public resource of curated signal transduction pathways.  Genome Biology . 11:R3.

Proteins on this pathway have targeted assays available via the CPTAC Assay Portal.

Interactions:
- socs3a -| jak1
- jak1 -> ptpn11a
- ptpn11a -> gab1 {P} (IL-6 stimulates the tyrosine phosphorylation of Gab1. Gab1 further forms a complex with SHP-2 and the p85 subunit of PI3 kinase in HepG2 cells.)
- gab1 {P} -> pik3r1
- shc1 -> grb2a
- grb2a -> ptpn11a
- grb2a -> CABZ01114581.1 {P}
- grb2a -> sos1 {P}
- grb2a -> gab1 {P}
- CABZ01114581.1 {P} -> rac1a {GTP} (IL-6 stimulates the interaction of VAV1 with RAC1 in HepG2 cells.)
- rac1a {GTP} -> map2k4a {P} (dashed line)
- map2k4a {P} -> prkcdb {P} (dashed line; IL-6 receptor stimulation induces the phosphorylation of MKK4 which mediates the phosphorylation of PKC delta in HepG2 cells.)
- prkcdb {P} -> stat3 {P}
- stat3 {P} -> stat3 (IL-6 stimulation induces the phosphorylation of STAT3 at Ser 705 and subsequently its homodimerization in COS-7 cells and murine Ba/F3 cells.)
- stat3 -> stat3 (dashed line)
- sos1 {P} -> map2k1 {P} (dashed line)
- stat1a {P} -> stat1a (IL-6 stimulation induces the phosphorylation and activation of STAT1 and STAT3 and its subsequent heterodimerisation in murine Ba/F3 cells)
- stat1a -> stat3
- stat1a -> stat1a (dashed line)
- map2k2a {P} -> mapk1 {P} (dashed line)
- pik3r2 -> LO018430.2 {P} (dashed line)
- LO018430.2 {P} -> BAD (dashed line)
- LO018430.2 {P} -> gsk3ba (dashed line)
- LO018430.2 {P} -> RPS6KB1 (dashed line; IL-6 receptor stimulation induced the phosphorylation of p70S6K at Ser411, Thr421/Ser424, and Thr389 residues in AF-10 cells.)
- map3k7 -> stat3
- map3k7 -> map3k7 (dashed line)
- map3k7 -> nlk2
- nlk2 -> stat3
- stat1a -> stat3 (dashed line)
- stat3 -> nr2f6a
- hdac1 -> stat3
- jak2b -> (IL6, il11ra, IL6ST)
- jak2b -> ptpn11a
- stat1a -> STAT regulated gene; expression (prdm1a, irf1b, bcl2l1, vipb, A2M, si:ch211-270n8.1 (apcs), junbb, TIMP1, IL6ST) (dashed line)

Genes and proteins (40): map2k1, il6, stat3, grb2a, mapk3, stat1a, sos1, map2k2a, map2k4a, prkcdb, gab1, mapk1, hck, LO018430.2, pik3r1, rac1a, gsk3ba, shc1, il11ra, CABZ01114581.1, il6st, jak1, pik3r2, jak2b, socs3a, tyk2, ptpn11a, prdm1a, map3k7, irf1b, bcl2l1, crebbpa, vipb, apcs, junbb, hdac1, nlk2, ncoa1, nr2f6a, agt

Diagram labels: Legend; Protein; mRNA; Enzyme complex; Protein - protein dissociation; Leads to through unknown mechanism; Negative regulation of gene expression; Auto catalysis; Demethylation; Palmitoylation; Proteolytic cleavage; Induced catalysis; Induced activation; Small molecule; Molecule; Translocation; Plasma membrane; Cytoplasm; Extracellular; Endosome; Endoplasmic reticulum; Golgi apparatus; Mitochondrion; Nucleus
Notes on components:
- gab1 {P}: IL-6 stimulates the tyrosine phosphorylation of Gab1. Gab1 further forms a complex with SHP-2 and the p85 subunit of PI3 kinase in HepG2 cells.
References:
- Kandasamy K et al. (2010) NetPath: a public resource of curated signal transduction pathways. Genome Biol. PMID 20067622